Glycerophospholipid metabolism in Microvirga massiliensis JC119 (part 2 of 2)
Subsystem of AGORA2 Microvirga massiliensis JC119, a genome-scale metabolic model of Microvirga massiliensis JC119, version 2.01. It holds 158 reactions and 31 genes.
Reactions are grouped by the subsystem they have in other AGORA2 strains.

- CTP + H+ + 1,2-dianteisoheptadecanoyl-sn-glycerol 3-phosphate (14-methyl-hexadecanoyl, anteiso-C17) -> CDP-1,2-dianteisoheptadecanoylglycerol (14-methyl-hexadecanoyl, anteiso-C17) + Diphosphate in the cytoplasm. anteisoheptadecanoyl-phosphatidate cytidylyltransferase (EC 2.7.7.41), encoded by BN1233_RS19135.
- CDP-1,2-dianteisoheptadecanoylglycerol (14-methyl-hexadecanoyl, anteiso-C17) + Glycerol 3-phosphate -> CMP + H+ + Phosphatidylglycerophosphate (14-methyl-hexadecanoyl, anteiso-C17) in the cytoplasm. anteisoheptadecanoyl-CDPdiacylglycerolsn-glycerol-3-phosphate 3-phosphatidyltransferase (EC 2.7.8.5), encoded by BN1233_RS25125.
- H2O + Phosphatidylglycerophosphate (14-methyl-hexadecanoyl, anteiso-C17) -> Phosphatidylglycerol (14-methyl-hexadecanoyl, anteiso-C17) + phosphate in the cytoplasm. anteisoheptadecanoyl-Phosphatidylglycerophosphate phosphohydrolase (EC 3.1.3.27), no gene assigned.
- CDP-1,2-dianteisoheptadecanoylglycerol (14-methyl-hexadecanoyl, anteiso-C17) + L-serine -> CMP + H+ + Phosphatidylserine (14-methyl-hexadecanoyl, anteiso-C17) in the cytoplasm. anteisoheptadecanoyl-CDPdiacylglycerol-serine O-phosphatidyltransferase (EC 2.7.8.8), encoded by BN1233_RS16670.
- H+ + Phosphatidylserine (14-methyl-hexadecanoyl, anteiso-C17) -> CO2 + Phosphatidylethanolamine (14-methyl-hexadecanoyl, anteiso-C17) in the cytoplasm. anteisoheptadecanoyl-phosphatidylserine decarboxylase (EC 4.1.1.65), encoded by BN1233_RS16665.
- Glycerol 3-phosphate + H+ + fa1coa,Iso-C14:0 CoA Isotetradecanoyl-CoA -> 1-isotetradecanoyl-sn-glycerol 3-phosphate (12-methyl-tridecanoyl, iso-C14) + CoA in the cytoplasm. isotetradecanoyl-glycerol-3-phosphate O-acyltransferase (EC 2.3.1.15), encoded by BN1233_RS19485 and BN1233_RS09615.
- 1-isotetradecanoyl-sn-glycerol 3-phosphate (12-methyl-tridecanoyl, iso-C14) + fa1coa,Iso-C14:0 CoA Isotetradecanoyl-CoA -> CoA + H+ + 1,2-diisotetradecanoyl-sn-glycerol 3-phosphate (12-methyl-tridecanoyl, iso-C14) in the cytoplasm. isotetradecanoyl-1-acylglycerol-3-phosphate O-acyltransferase (EC 2.3.1.51), encoded by BN1233_RS13510 or BN1233_RS03095.
- CTP + H+ + 1,2-diisotetradecanoyl-sn-glycerol 3-phosphate (12-methyl-tridecanoyl, iso-C14) -> CDP-1,2-diisotetradecanoylglycerol (12-methyl-tridecanoyl, iso-C14) + Diphosphate in the cytoplasm. isotetradecanoyl-phosphatidate cytidylyltransferase (EC 2.7.7.41), encoded by BN1233_RS19135.
- CDP-1,2-diisotetradecanoylglycerol (12-methyl-tridecanoyl, iso-C14) + Glycerol 3-phosphate -> CMP + H+ + Phosphatidylglycerophosphate (12-methyltridecanoyl, iso-C14) in the cytoplasm. isotetradecanoyl-CDPdiacylglycerolsn-glycerol-3-phosphate 3-phosphatidyltransferase (EC 2.7.8.5), encoded by BN1233_RS25125.
- CDP-1,2-diisotetradecanoylglycerol (12-methyl-tridecanoyl, iso-C14) + L-serine -> CMP + H+ + Phosphatidylserine (12-methyl-tridecanoyl, iso-C14) in the cytoplasm. isotetradecanoyl-CDPdiacylglycerol-serine O-phosphatidyltransferase (EC 2.7.8.8), encoded by BN1233_RS16670.
- H+ + Phosphatidylserine (12-methyl-tridecanoyl, iso-C14) -> CO2 + Phosphatidylethanolamine (12-methyl-tridecanoyl, iso-C14) in the cytoplasm. isotetradecanoyl-phosphatidylserine decarboxylase (EC 4.1.1.65), encoded by BN1233_RS16665.
- Glycerol 3-phosphate + H+ + fa3coa,Iso-C15:0 CoA Isopentadecanoyl-CoA -> 1-isopentadecanoyl-sn-glycerol 3-phosphate (13-methyl-tetradecanoyl, iso-C15) + CoA in the cytoplasm. isopentadecanoyl-glycerol-3-phosphate O-acyltransferase (EC 2.3.1.15), encoded by BN1233_RS09615 and BN1233_RS19485.
- 1-isopentadecanoyl-sn-glycerol 3-phosphate (13-methyl-tetradecanoyl, iso-C15) + fa3coa,Iso-C15:0 CoA Isopentadecanoyl-CoA -> CoA + H+ + 1,2-diisopentadecanoyl-sn-glycerol 3-phosphate (13-methyl-tetradecanoyl, iso-C15) in the cytoplasm. isopentadecanoyl-1-acylglycerol-3-phosphate O-acyltransferase (EC 2.3.1.51), encoded by BN1233_RS13510 or BN1233_RS03095.
- CTP + H+ + 1,2-diisopentadecanoyl-sn-glycerol 3-phosphate (13-methyl-tetradecanoyl, iso-C15) -> CDP-1,2-diisopentadecanoylglycerol (13-methyl-tetradecanoyl, iso-C15) + Diphosphate in the cytoplasm. isopentadecanoyl-phosphatidate cytidylyltransferase (EC 2.7.7.41), encoded by BN1233_RS19135.
- CDP-1,2-diisopentadecanoylglycerol (13-methyl-tetradecanoyl, iso-C15) + Glycerol 3-phosphate -> CMP + H+ + Phosphatidylglycerophosphate (13-methyltetradecanoyl, iso-C15) in the cytoplasm. isopentadecanoyl-CDPdiacylglycerolsn-glycerol-3-phosphate 3-phosphatidyltransferase (EC 2.7.8.5), encoded by BN1233_RS25125.
- CDP-1,2-diisopentadecanoylglycerol (13-methyl-tetradecanoyl, iso-C15) + L-serine -> CMP + H+ + Phosphatidylserine (13-methyl-tetradecanoyl, iso-C15) in the cytoplasm. isopentadecanoyl-CDPdiacylglycerol-serine O-phosphatidyltransferase (EC 2.7.8.8), encoded by BN1233_RS16670.
- H+ + Phosphatidylserine (13-methyl-tetradecanoyl, iso-C15) -> CO2 + Phosphatidylethanolamine (13-methyl-tetradecanoyl, iso-C15) in the cytoplasm. isopentadecanoyl-phosphatidylserine decarboxylase (EC 4.1.1.65), encoded by BN1233_RS16665.
- Glycerol 3-phosphate + H+ + fa6coa,Iso-C16:0 CoA Isohexadecanoyl-CoA -> 1-isohexadecanoyl-sn-glycerol 3-phosphate (14-methyl-pentadecanoyl, iso-C16) + CoA in the cytoplasm. isohexadecanoyl-glycerol-3-phosphate O-acyltransferase (EC 2.3.1.15), encoded by BN1233_RS09615 and BN1233_RS19485.
- 1-isohexadecanoyl-sn-glycerol 3-phosphate (14-methyl-pentadecanoyl, iso-C16) + fa6coa,Iso-C16:0 CoA Isohexadecanoyl-CoA -> CoA + H+ + 1,2-diisohexadecanoyl-sn-glycerol 3-phosphate (14-methyl-pentadecanoyl, iso-C16) in the cytoplasm. isohexadecanoyl-1-acylglycerol-3-phosphate O-acyltransferase (EC 2.3.1.51), encoded by BN1233_RS03095 or BN1233_RS13510.
- CTP + H+ + 1,2-diisohexadecanoyl-sn-glycerol 3-phosphate (14-methyl-pentadecanoyl, iso-C16) -> CDP-1,2-diisohexadecanoylglycerol (14-methyl-pentadecanoyl, iso-C16) + Diphosphate in the cytoplasm. isohexadecanoyl-phosphatidate cytidylyltransferase (EC 2.7.7.41), encoded by BN1233_RS19135.
- CDP-1,2-diisohexadecanoylglycerol (14-methyl-pentadecanoyl, iso-C16) + Glycerol 3-phosphate -> CMP + H+ + Phosphatidylglycerophosphate (14-methylpentadecanoyl, iso-C16) in the cytoplasm. isohexadecanoyl-CDPdiacylglycerolsn-glycerol-3-phosphate 3-phosphatidyltransferase (EC 2.7.8.5), encoded by BN1233_RS25125.
- CDP-1,2-diisohexadecanoylglycerol (14-methyl-pentadecanoyl, iso-C16) + L-serine -> CMP + H+ + Phosphatidylserine (14-methyl-pentadecanoyl, iso-C16) in the cytoplasm. isohexadecanoyl-CDPdiacylglycerol-serine O-phosphatidyltransferase (EC 2.7.8.8), encoded by BN1233_RS16670.
- H+ + Phosphatidylserine (14-methyl-pentadecanoyl, iso-C16) -> CO2 + Phosphatidylethanolamine (14-methyl-pentadecanoyl, iso-C16) in the cytoplasm. isohexadecanoyl-phosphatidylserine decarboxylase (EC 4.1.1.65), encoded by BN1233_RS16665.
- Glycerol 3-phosphate + fa11coa, Iso-C17:0 CoA Isoheptadecanoyl-CoA -> 1-isoheptadecanoyl-sn-glycerol 3-phosphate (15-methyl-hexadecanoyl, iso-C17) + CoA in the cytoplasm. isoheptadecanoyl-glycerol-3-phosphate O-acyltransferase (EC 2.3.1.15), encoded by BN1233_RS09615 and BN1233_RS19485.
- 1-isoheptadecanoyl-sn-glycerol 3-phosphate (15-methyl-hexadecanoyl, iso-C17) + fa11coa, Iso-C17:0 CoA Isoheptadecanoyl-CoA -> CoA + 1,2-diisoheptadecanoyl-sn-glycerol 3-phosphate (15-methyl-hexadecanoyl, iso-C17) in the cytoplasm. isoheptadecanoyl-1-acylglycerol-3-phosphate O-acyltransferase (EC 2.3.1.51), encoded by BN1233_RS13510 or BN1233_RS03095.
- CTP + H+ + 1,2-diisoheptadecanoyl-sn-glycerol 3-phosphate (15-methyl-hexadecanoyl, iso-C17) -> CDP-1,2-diisoheptadecanoylglycerol (15-methyl-hexadecanoyl, iso-C17) + Diphosphate in the cytoplasm. isoheptadecanoyl-phosphatidate cytidylyltransferase (EC 2.7.7.41), encoded by BN1233_RS19135.
- CDP-1,2-diisoheptadecanoylglycerol (15-methyl-hexadecanoyl, iso-C17) + Glycerol 3-phosphate -> CMP + H+ + Phosphatidylglycerophosphate (15-methyl-hexadecanoyl, iso-C17) in the cytoplasm. isoheptadecanoyl-CDPdiacylglycerolsn-glycerol-3-phosphate 3-phosphatidyltransferase (EC 2.7.8.5), encoded by BN1233_RS25125.
- H2O + Phosphatidylglycerophosphate (15-methyl-hexadecanoyl, iso-C17) -> Phosphatidylglycerol (15-methyl-hexadecanoyl, iso-C17) + phosphate in the cytoplasm. isoheptadecanoyl-Phosphatidylglycerophosphate phosphohydrolase (EC 3.1.3.27), no gene assigned.
- CDP-1,2-diisoheptadecanoylglycerol (15-methyl-hexadecanoyl, iso-C17) + L-serine -> CMP + H+ + Phosphatidylserine (15-methyl-hexadecanoyl, iso-C17) in the cytoplasm. isoheptadecanoyl-CDPdiacylglycerol-serine O-phosphatidyltransferase (EC 2.7.8.8), encoded by BN1233_RS16670.
- H+ + Phosphatidylserine (15-methyl-hexadecanoyl, iso-C17) -> CO2 + Phosphatidylethanolamine (15-methyl-hexadecanoyl, iso-C17) in the cytoplasm. isoheptadecanoyl-phosphatidylserine decarboxylase (EC 4.1.1.65), encoded by BN1233_RS16665.
- Glycerol 3-phosphate + NAD+ <-> Dihydroxyacetone phosphate + H+ + NADH in the cytoplasm. Glycerol-3-Phosphate Dehydrogenase (NAD) (EC 1.1.1.94), encoded by BN1233_RS00035.
- Dihydroxyacetone phosphate + H2O -> glycerone + phosphate in the cytoplasm. Alkaline Phosphatase (EC 3.1.3.1), encoded by BN1233_RS43030 or BN1233_RS46370 or BN1233_RS14620 or BN1233_RS43725 or BN1233_RS43025 or BN1233_RS30790 or BN1233_RS05200 or BN1233_RS28150 or BN1233_RS43485 or BN1233_RS42780 or BN1233_RS10995.
- Glycerol 3-phosphate + NADP+ -> Dihydroxyacetone phosphate + H+ + NADPH in the cytoplasm. glycerol-3-phosphate dehydrogenase (NADP) (EC 1.1.1.94), encoded by BN1233_RS00035.
- Glycerol 3-phosphate + Ubiquinone-8 -> Dihydroxyacetone phosphate + Ubiquinol-8 in the cytoplasm. glycerol-3-phosphate dehydrogenase (ubiquinone-8) (EC 1.1.99.5), encoded by BN1233_RS12160.
- Glycerol 3-phosphate + Menaquinone 8 -> Dihydroxyacetone phosphate + Menaquinol 8 in the cytoplasm. glycerol-3-phosphate dehydrogenase (menaquinone-8) (EC 1.1.99.5), encoded by BN1233_RS12160.
- 2-Demethylmenaquinone 8 + Glycerol 3-phosphate -> 2-Demethylmenaquinol 8 + Dihydroxyacetone phosphate in the cytoplasm. glycerol-3-phosphate dehydrogenase (demethylmenaquinone-8) (EC 1.1.99.5), encoded by BN1233_RS12160.
- FAD + Glycerol 3-phosphate -> Dihydroxyacetone phosphate + FADH2 in the cytoplasm. glycerol 3 phosphate dehydrogenase FAD irreversible, encoded by BN1233_RS12160.
- CDP-1,2-dioctadecanoylglycerol + L-serine -> CMP + H+ + phosphatidylserine (dioctadecanoyl, n-C18:0) in the cytoplasm. Phosphatidylserine syntase (n-C18:0) (EC 2.7.8.8), encoded by BN1233_RS16670.
- H+ + phosphatidylserine (dioctadecanoyl, n-C18:0) -> CO2 + phosphatidylethanolamine (dioctadecanoyl, n-C18:0) in the cytoplasm. Phosphatidylserine decarboxylase (n-C18:0) (EC 4.1.1.65), encoded by BN1233_RS16665.
- sn-Glycero-3-phosphocholine + H2O -> Choline + Glycerol 3-phosphate + H+ in the cytoplasm. Glycerophosphodiester Phosphodiesterase (Glycerophosphocholine) (EC 3.1.4.2, 3.1.4.46), encoded by BN1233_RS09335.
- 1-Acyl-sn-glycero-3-phosphoethanolamine (n-C12:0) + H2O -> laurate + sn-Glycero-3-phosphoethanolamine + H+ in the cytoplasm. Lysophospholipase L1 (2-acylglycerophosphoethanolamine, n-C12:0) (EC 3.1.1.5), encoded by BN1233_RS44120.
- sn-Glycero-3-phosphoethanolamine + H2O -> Ethanolamine + Glycerol 3-phosphate + H+ in the cytoplasm. Glycerophosphodiester phosphodiesterase (Glycerophosphoethanolamine) (EC 3.1.4.46), encoded by BN1233_RS09335.
- 1-Acyl-sn-glycero-3-phosphoethanolamine (n-C14:0) + H2O -> sn-Glycero-3-phosphoethanolamine + H+ + tetradecanoate (n-C14:0) in the cytoplasm. Lysophospholipase L1 (2-acylglycerophosphoethanolamine, n-C14:0) (EC 3.1.1.5), encoded by BN1233_RS44120.
- 1-Acyl-sn-glycero-3-phosphoethanolamine (n-C14:1) + H2O -> sn-Glycero-3-phosphoethanolamine + H+ + tetradecenoate (n-C14:1) in the cytoplasm. Lysophospholipase L1 (2-acylglycerophosphoethanolamine, n-C14:1) (EC 3.1.1.5), encoded by BN1233_RS44120.
- 1-Acyl-sn-glycero-3-phosphoethanolamine (n-C16:0) + H2O -> sn-Glycero-3-phosphoethanolamine + H+ + Hexadecanoate (n-C16:0) in the cytoplasm. Lysophospholipase L1 (2-acylglycerophosphoethanolamine, n-C16:0) (EC 3.1.1.5), encoded by BN1233_RS44120.
- 1-Acyl-sn-glycero-3-phosphoethanolamine (n-C16:1) + H2O -> sn-Glycero-3-phosphoethanolamine + H+ + Hexadecenoate (n-C16:1) in the cytoplasm. Lysophospholipase L1 (2-acylglycerophosphoethanolamine, n-C16:1) (EC 3.1.1.5), encoded by BN1233_RS44120.
- 1-Acyl-sn-glycero-3-phosphoethanolamine (n-C18:0) + H2O -> sn-Glycero-3-phosphoethanolamine + H+ + octadecanoate (n-C18:0) in the cytoplasm. Lysophospholipase L1 (2-acylglycerophosphoethanolamine, n-C18:0) (EC 3.1.1.5), encoded by BN1233_RS44120.
- 1-Acyl-sn-glycero-3-phosphoethanolamine (n-C18:1) + H2O -> sn-Glycero-3-phosphoethanolamine + H+ + octadecenoate (n-C18:1) in the cytoplasm. Lysophospholipase L1 (2-acylglycerophosphoethanolamine, n-C18:1) (EC 3.1.1.5), encoded by BN1233_RS44120.
- 1-Acyl-sn-glycero-3-phosphoglycerol (n-C12:0) + H2O -> laurate + Glycerophosphoglycerol + H+ in the cytoplasm. Lysophospholipase L1 (2-acylglycerophosphoglycerol, n-C12:0) (EC 3.1.1.5), encoded by BN1233_RS44120.
- Glycerophosphoglycerol + H2O -> Glycerol 3-phosphate + Glycerol + H+ in the cytoplasm. Glycerophosphodiester phosphodiesterase (Glycerophosphoglycerol) (EC 3.1.4.46), encoded by BN1233_RS09335.
- 1-Acyl-sn-glycero-3-phosphoglycerol (n-C14:0) + H2O -> Glycerophosphoglycerol + H+ + tetradecanoate (n-C14:0) in the cytoplasm. Lysophospholipase L1 (2-acylglycerophosphoglycerol, n-C14:0) (EC 3.1.1.5), encoded by BN1233_RS44120.
- 1-Acyl-sn-glycero-3-phosphoglycerol (n-C14:1) + H2O -> Glycerophosphoglycerol + H+ + tetradecenoate (n-C14:1) in the cytoplasm. Lysophospholipase L1 (2-acylglycerophosphoglycerol, n-C14:1) (EC 3.1.1.5), encoded by BN1233_RS44120.
- 1-Acyl-sn-glycero-3-phosphoglycerol (n-C16:0) + H2O -> Glycerophosphoglycerol + H+ + Hexadecanoate (n-C16:0) in the cytoplasm. Lysophospholipase L1 (2-acylglycerophosphoglycerol, n-C16:0) (EC 3.1.1.5), encoded by BN1233_RS44120.
- 1-Acyl-sn-glycero-3-phosphoglycerol (n-C16:1) + H2O -> Glycerophosphoglycerol + H+ + Hexadecenoate (n-C16:1) in the cytoplasm. Lysophospholipase L1 (2-acylglycerophosphoglycerol, n-C16:1) (EC 3.1.1.5), encoded by BN1233_RS44120.
- 1-Acyl-sn-glycero-3-phosphoglycerol (n-C18:0) + H2O -> Glycerophosphoglycerol + H+ + octadecanoate (n-C18:0) in the cytoplasm. Lysophospholipase L1 (2-acylglycerophosphoglycerol, n-C18:0) (EC 3.1.1.5), encoded by BN1233_RS44120.
- 1-Acyl-sn-glycero-3-phosphoglycerol (n-C18:1) + H2O -> Glycerophosphoglycerol + H+ + octadecenoate (n-C18:1) in the cytoplasm. Lysophospholipase L1 (2-acylglycerophosphoglycerol, n-C18:1) (EC 3.1.1.5), encoded by BN1233_RS44120.
- 2-dodecanoyl-sn-glycerol 3-phosphate + H2O -> laurate + Glycerol 3-phosphate + 2 H+ in the cytoplasm. Lysophospholipase L2 (2-acylglycerophosphotidate, n-C12:0) (EC 3.1.1.5), encoded by BN1233_RS44120.
- 2-tetradecanoyl-sn-glycerol 3-phosphate + H2O -> Glycerol 3-phosphate + 2 H+ + tetradecanoate (n-C14:0) in the cytoplasm. Lysophospholipase L2 (2-acylglycerophosphotidate, n-C14:0) (EC 3.1.1.5), encoded by BN1233_RS44120.
- 2-tetradec-7-enoyl-sn-glycerol 3-phosphate + H2O -> Glycerol 3-phosphate + 2 H+ + tetradecenoate (n-C14:1) in the cytoplasm. Lysophospholipase L2 (2-acylglycerophosphotidate, n-C14:1) (EC 3.1.1.5), encoded by BN1233_RS44120.
- 2-hexadecanoyl-sn-glycerol 3-phosphate + H2O -> Glycerol 3-phosphate + 2 H+ + Hexadecanoate (n-C16:0) in the cytoplasm. Lysophospholipase L2 (2-acylglycerophosphotidate, n-C16:0) (EC 3.1.1.5), encoded by BN1233_RS44120.
- 2-hexadec-9-enoyl-sn-glycerol 3-phosphate + H2O -> Glycerol 3-phosphate + 2 H+ + Hexadecenoate (n-C16:1) in the cytoplasm. Lysophospholipase L2 (2-acylglycerophosphotidate, n-C16:1) (EC 3.1.1.5), encoded by BN1233_RS44120.
- 2-octadecanoyl-sn-glycerol 3-phosphate + H2O -> Glycerol 3-phosphate + 2 H+ + octadecanoate (n-C18:0) in the cytoplasm. Lysophospholipase L2 (2-acylglycerophosphotidate, n-C18:0) (EC 3.1.1.5), encoded by BN1233_RS44120.
- 2-octadec-11-enoyl-sn-glycerol 3-phosphate + H2O -> Glycerol 3-phosphate + 2 H+ + octadecenoate (n-C18:1) in the cytoplasm. Lysophospholipase L2 (2-acylglycerophosphotidate, n-C18:1) (EC 3.1.1.5), encoded by BN1233_RS44120.
- 2-Acyl-sn-glycero-3-phosphoethanolamine (n-C12:0) + H2O -> laurate + sn-Glycero-3-phosphoethanolamine + H+ in the cytoplasm. Lysophospholipase L2 (2-acylglycerophosphoethanolamine, n-C12:0) (EC 3.1.1.5), encoded by BN1233_RS44120.
- 2-Acyl-sn-glycero-3-phosphoethanolamine (n-C14:0) + H2O -> sn-Glycero-3-phosphoethanolamine + H+ + tetradecanoate (n-C14:0) in the cytoplasm. Lysophospholipase L2 (2-acylglycerophosphoethanolamine, n-C14:0) (EC 3.1.1.5), encoded by BN1233_RS44120.
- 2-Acyl-sn-glycero-3-phosphoethanolamine (n-C14:1) + H2O -> sn-Glycero-3-phosphoethanolamine + H+ + tetradecenoate (n-C14:1) in the cytoplasm. Lysophospholipase L2 (2-acylglycerophosphoethanolamine, n-C14:1) (EC 3.1.1.5), encoded by BN1233_RS44120.
- 2-Acyl-sn-glycero-3-phosphoethanolamine (n-C16:0) + H2O -> sn-Glycero-3-phosphoethanolamine + H+ + Hexadecanoate (n-C16:0) in the cytoplasm. Lysophospholipase L2 (2-acylglycerophosphoethanolamine, n-C16:0) (EC 3.1.1.5), encoded by BN1233_RS44120.
- 2-Acyl-sn-glycero-3-phosphoethanolamine (n-C16:1) + H2O -> sn-Glycero-3-phosphoethanolamine + H+ + Hexadecenoate (n-C16:1) in the cytoplasm. Lysophospholipase L2 (2-acylglycerophosphoethanolamine, n-C16:1) (EC 3.1.1.5), encoded by BN1233_RS44120.
- 2-Acyl-sn-glycero-3-phosphoethanolamine (n-C18:0) + H2O -> sn-Glycero-3-phosphoethanolamine + H+ + octadecanoate (n-C18:0) in the cytoplasm. Lysophospholipase L2 (2-acylglycerophosphoethanolamine, n-C18:0) (EC 3.1.1.5), encoded by BN1233_RS44120.
- 2-Acyl-sn-glycero-3-phosphoethanolamine (n-C18:1) + H2O -> sn-Glycero-3-phosphoethanolamine + H+ + octadecenoate (n-C18:1) in the cytoplasm. Lysophospholipase L2 (2-acylglycerophosphoethanolamine, n-C18:1) (EC 3.1.1.5), encoded by BN1233_RS44120.
- 2-Acyl-sn-glycero-3-phosphoglycerol (n-C12:0) + H2O -> laurate + Glycerophosphoglycerol + H+ in the cytoplasm. Lysophospholipase L2 (2-acylglycerophosphoglycerol, n-C12:0) (EC 3.1.1.5), encoded by BN1233_RS44120.
- 2-Acyl-sn-glycero-3-phosphoglycerol (n-C14:0) + H2O -> Glycerophosphoglycerol + H+ + tetradecanoate (n-C14:0) in the cytoplasm. Lysophospholipase L2 (2-acylglycerophosphoglycerol, n-C14:0) (EC 3.1.1.5), encoded by BN1233_RS44120.
- 2-Acyl-sn-glycero-3-phosphoglycerol (n-C14:1) + H2O -> Glycerophosphoglycerol + H+ + tetradecenoate (n-C14:1) in the cytoplasm. Lysophospholipase L2 (2-acylglycerophosphoglycerol, n-C14:1) (EC 3.1.1.5), encoded by BN1233_RS44120.
- 2-Acyl-sn-glycero-3-phosphoglycerol (n-C16:0) + H2O -> Glycerophosphoglycerol + H+ + Hexadecanoate (n-C16:0) in the cytoplasm. Lysophospholipase L2 (2-acylglycerophosphoglycerol, n-C16:0) (EC 3.1.1.5), encoded by BN1233_RS44120.
- 2-Acyl-sn-glycero-3-phosphoglycerol (n-C16:1) + H2O -> Glycerophosphoglycerol + H+ + Hexadecenoate (n-C16:1) in the cytoplasm. Lysophospholipase L2 (2-acylglycerophosphoglycerol, n-C16:1) (EC 3.1.1.5), encoded by BN1233_RS44120.
- 2-Acyl-sn-glycero-3-phosphoglycerol (n-C18:0) + H2O -> Glycerophosphoglycerol + H+ + octadecanoate (n-C18:0) in the cytoplasm. Lysophospholipase L2 (2-acylglycerophosphoglycerol, n-C18:0) (EC 3.1.1.5), encoded by BN1233_RS44120.
- 2-Acyl-sn-glycero-3-phosphoglycerol (n-C18:1) + H2O -> Glycerophosphoglycerol + H+ + octadecenoate (n-C18:1) in the cytoplasm. Lysophospholipase L2 (2-acylglycerophosphoglycerol, n-C18:1) (EC 3.1.1.5), encoded by BN1233_RS44120.